Peptidoglycan biosynthesis in Maribacter caenipelagi

Class: Cell wall biogenesis. Proteins placed by automatic annotation (unreviewed entries).

Member: D-alanine--D-alanine ligase (EC 6.3.2.4). Genes: ddl (DFQ03_3640, A0A4R7CT88)
  2 D-alanine + ATP = D-alanyl-D-alanine + ADP + phosphate + H(+) [RHEA:11224]
Member: UDP-N-acetylmuramate dehydrogenase (EC 1.3.1.98). Genes: murB (DFQ03_3613, A0A4R7CYK7)
  UDP-N-acetyl-alpha-D-muramate + NADP(+) = UDP-N-acetyl-3-O-(1-carboxyvinyl)-alpha-D-glucosamine + NADPH + H(+) [RHEA:12248]
Member: glutamate racemase (EC 5.1.1.3). Genes: murI (DFQ03_3728, A0A4R7CT36)
  L-glutamate = D-glutamate [RHEA:12813]
Member: UDP-N-acetylmuramoyl-L-alanine--D-glutamate ligase (EC 6.3.2.9). Genes: murD (DFQ03_3828, A0A4R7CU12)
  UDP-N-acetyl-alpha-D-muramoyl-L-alanine + D-glutamate + ATP = UDP-N-acetyl-alpha-D-muramoyl-L-alanyl-D-glutamate + ADP + phosphate + H(+) [RHEA:16429]
Member: UDP-N-acetylglucosamine 1-carboxyvinyltransferase (EC 2.5.1.7). Genes: murA (DFQ03_0110, A0A4R7DMX2)
  phosphoenolpyruvate + UDP-N-acetyl-alpha-D-glucosamine = UDP-N-acetyl-3-O-(1-carboxyvinyl)-alpha-D-glucosamine + phosphate [RHEA:18681]
Member: UDP-N-acetylmuramate--L-alanine ligase (EC 6.3.2.8). Genes: murC (DFQ03_3831, A0A4R7CTB8)
  UDP-N-acetyl-alpha-D-muramate + L-alanine + ATP = UDP-N-acetyl-alpha-D-muramoyl-L-alanine + ADP + phosphate + H(+) [RHEA:23372]
Member: UDP-N-acetylmuramoyl-L-alanyl-D-glutamate--2,6-diaminopimelate ligase (EC 6.3.2.13). Genes: murE (DFQ03_3826, A0A4R7CWA8)
  UDP-N-acetyl-alpha-D-muramoyl-L-alanyl-D-glutamate + meso-2,6-diaminopimelate + ATP = UDP-N-acetyl-alpha-D-muramoyl-L-alanyl-gamma-D-glutamyl-meso-2,6-diaminopimelate + ADP + phosphate + H(+) [RHEA:23676]
Member: UDP-N-acetylmuramoyl-tripeptide--D-alanyl-D-alanine ligase (EC 6.3.2.10). Genes: murF (DFQ03_3714, A0A4R7CXL4)
  D-alanyl-D-alanine + UDP-N-acetyl-alpha-D-muramoyl-L-alanyl-gamma-D-glutamyl-meso-2,6-diaminopimelate + ATP = UDP-N-acetyl-alpha-D-muramoyl-L-alanyl-gamma-D-glutamyl-meso-2,6-diaminopimeloyl-D-alanyl-D-alanine + ADP + phosphate + H(+) [RHEA:28374]
Member: phospho-N-acetylmuramoyl-pentapeptide-transferase (EC 2.7.8.13). Genes: mraY (DFQ03_3827, A0A4R7CXW2)
  UDP-N-acetyl-alpha-D-muramoyl-L-alanyl-gamma-D-glutamyl-meso-2,6-diaminopimeloyl-D-alanyl-D-alanine + di-trans,octa-cis-undecaprenyl phosphate = di-trans,octa-cis-undecaprenyl diphospho-N-acetyl-alpha-D-muramoyl-L-alanyl-D-glutamyl-meso-2,6-diaminopimeloyl-D-alanyl-D-alanine + UMP [RHEA:28386]
Member: undecaprenyldiphospho-muramoylpentapeptide beta-N-acetylglucosaminyltransferase (EC 2.4.1.227). Genes: murG (DFQ03_3830, A0A4R7CSG7)
  di-trans,octa-cis-undecaprenyl diphospho-N-acetyl-alpha-D-muramoyl-L-alanyl-D-glutamyl-meso-2,6-diaminopimeloyl-D-alanyl-D-alanine + UDP-N-acetyl-alpha-D-glucosamine = di-trans,octa-cis-undecaprenyl diphospho-[N-acetyl-alpha-D-glucosaminyl-(1->4)]-N-acetyl-alpha-D-muramoyl-L-alanyl-D-glutamyl-meso-2,6-diaminopimeloyl-D-alanyl-D-alanine + UDP + H(+) [RHEA:31227]
Other members. Genes: DFQ03_2351 (A0A4R7D033)
